fructose 2,6-bisphosphate biosynthesis

Organism: Anacardium occidentale
Source: CashewCyc enzyme list, placed on PMN pathways by enzyme name (computationally predicted pathway/genome database)

Steps:
1. H2O + β-D-fructose 2,6-bisphosphate => phosphate + β-D-fructofuranose 6-phosphate (EC 3.1.3.46; 3.1.3.46-RXN)
   enzyme: fructose-2,6-bisphosphatase, encoded by Anaoc.0844s0006, Anaoc.0010s0878, Anaoc.0005s1076
   follows step 2
2. β-D-fructofuranose 6-phosphate + ATP => H+ + β-D-fructose 2,6-bisphosphate + ADP (EC 2.7.1.105; 6-PHOSPHOFRUCTO-2-KINASE-RXN)
   enzyme: fructose-6P, 2 kinase, encoded by Anaoc.0844s0006, Anaoc.0010s0878, Anaoc.0005s1076, Anaoc.0013s0888

Genes (4): Anaoc.0844s0006, Anaoc.0010s0878, Anaoc.0005s1076, Anaoc.0013s0888

Identifier: PWY66-423
Pathway class: Metabolic Regulator Biosynthesis
Evidence in the reference record: computational

Summary (from the reference record of this pathway):
General Background Fructose-2,6-bisphosphate is a potent allosteric regulator with dual simultaneous functions. It is an activator of phosphofructokinase and an inhibitor of fructose-1,6-bisphosphatase, the key rate-limiting enzymes of glycolysis and gluconeogenesis, respectively [PMID 1657152, 8393580, 7574501]. In plants β-D-fructose 2,6-bisphosphate is a key regulator of primary carbohydrate metabolism in photosynthetic tissues [PMID 10899575]. An increased concentration of intracellular β-D-fructose 2,6-bisphosphate increases glycolytic flux, while at low concentrations of the metabolite, there is a net increase in gluconeogenic flux [PMID 12379646]. The metabolic role of β-D-fructose 2,6-bisphosphate has great potential for therapeutic intervention in type II diabetes [PMID 11165514]. About this Pathway Mammals and plants have bifunctional 6-phosphofructo-2-kinase/fructose-2,6-bisphosphatases (PFK/FBPases) that catalyze both the synthesis and degradation of β-D-fructose 2,6-bisphosphate due to two independent catalytic domains in a single polypeptide chain. The kinase domain is localized within the amino-terminal part of the enzyme, and the bisphosphatase domain is in the carboxy-terminal region [PMID 16839880].TIGAR, a novel p53-inducible protein, only catalyzes the dephosphorylation of β-D-fructose 2,6-bisphosphate. In fungi two different enzymes catalyze the two functions. It has been suggested that the primary role of the enzyme is protection against oxidative stress [PMID 16839880]. It increases flux through gluconeogenesis, which increases the isomerization of β-D-fructofuranose 6-phosphate to D-glucopyranose 6-phosphate. The latter metabolite is diverted into the pentose phosphate pathway resulting in the generation of NADPH required for glutathione-peroxide redox reactions and glutathione-glutaredoxin redox reactions and production of glutathione, an important anti-oxidant.
